LPS core biosynthesis in Halarcobacter mediterraneus

Class: Bacterial outer membrane biogenesis. Proteins placed by automatic annotation (unreviewed entries).

Member: lipid IVA 3-deoxy-D-manno-octulosonic acid transferase (EC 2.4.99.12). Genes: CP965_11815 (A0A4Q1AQZ0)
  lipid IVA (E. coli) + CMP-3-deoxy-beta-D-manno-octulosonate = alpha-Kdo-(2->6)-lipid IVA (E. coli) + CMP + H(+) [RHEA:28066]
